S-adenosyl-L-methionine biosynthesis in Vibrio tapetis subsp. tapetis

Class: Amino-acid biosynthesis. Proteins placed by automatic annotation (unreviewed entries).

Sub-pathway: S-adenosyl-L-methionine from L-methionine
Step 1 of 1: methionine adenosyltransferase (EC 2.5.1.6). Genes: metK (VTAP4600_A0045, A0A2N8Z7Z0)
  L-methionine + ATP + H2O = S-adenosyl-L-methionine + phosphate + diphosphate [RHEA:21080]
